A KEGG organism pathway
Organism: Podospora anserina (Eukaryotes > Fungi > Ascomycetes > Sordariomycetes)
Genes are placed on KEGG's reference pathway by orthology. The organism may not use every step.

Genes
  PODANSg804: hypothetical protein [K03010; EC 2.7.7.6]
  PODANSg09509: hypothetical protein [K03006; EC 2.7.7.6]
  PODANSg6784: hypothetical protein [K03011]
  PODANSg2139: hypothetical protein [K03012]
  PODANSg4151: hypothetical protein [K03015]
  PODANSg4664: hypothetical protein [K03017]
  PODANSg6619: hypothetical protein [K03021; EC 2.7.7.6]
  PODANSg898: hypothetical protein [K03018; EC 2.7.7.6]
  PODANSg5212: hypothetical protein [K03020]
  PODANSg10139: hypothetical protein [K03027]
  PODANSg7009: hypothetical protein [K03023]
  PODANSg8110: hypothetical protein [K03026]
  PODANSg09742: hypothetical protein [K03025]
  PODANSg6034: hypothetical protein [K03024]
  PODANSg4162: hypothetical protein [K03022]
  PODANSg6678: hypothetical protein [K25304]
  PODANSg3985: hypothetical protein [K03019]
  PODANSg10079: hypothetical protein [K03002; EC 2.7.7.6]
  PODANSg6293: hypothetical protein [K03000]
  PODANSg230: hypothetical protein [K03004]
  PODANSg5368: hypothetical protein [K03005]
  PODANSg6207: hypothetical protein [K03013]
  PODANSg5379: hypothetical protein [K03014]
  PODANSg7324: hypothetical protein [K03016]
  PODANSg7659: hypothetical protein [K03009]
  PODANSg09500: hypothetical protein [K03007]

This pathway is RNA polymerase - Podospora anserina.
KEGG pathway pan03020
Class: Genetic Information Processing > Transcription
